Organism: Rattus norvegicus (translated from human by orthology)
Evidence: text mining, prediction, high-throughput screens or automatic expansion of pathway diagrams; not curated as such by hand

Text-mined or predicted regulation:
Tp53 (Cellular tumor antigen p53) induces transcription of [this gene product] [ExTRI; PMID 18856068, 9185588]
Max (Protein max) induces transcription of [this gene product] [ExTRI, ReMap, DoRothEA confidence D; PMID 8196628]
Sp1 (Transcription factor Sp1) induces transcription of [this gene product] [ExTRI, ReMap, DoRothEA confidence D; PMID 11459795]
Transcription factors without a cited paper, each regulates transcription of [this gene product]: A0A0A0MY02, A0A8I6AMA1, A6HRJ3, A6HTZ6, A6I0N3, A6JCE7, A6K2T4, Bcl6, Bhlhe40, Cebpd, Creb1, Cux1, Esr2, Foxm1, Hbp1, Irf3, Kdm5b, Klf1, Kmt2a, Maz, Mbd1, Mxi1, Nfya, Nfyb, Nrf1, Rxra, Six5, Smad1, Smad5, Sp2, Sp4, Tcf7l2, Usf2, Yy1, Zc3h8, Zeb1, Zfx, Zhx2, Zkscan1 [ReMap, DoRothEA confidence D]; A0A8I5ZMQ8 [ENCODE-proximal, PAZAR, ReMap, DoRothEA confidence B]; A6J8V5, Bcl11a, Bclaf1, Jund, Nfkb1, Taf1, Taf7, Tcf12 [ENCODE-proximal]; A6KC47, E2f4, Egr1, Ets1, Prdm14 [PAZAR, ReMap, DoRothEA confidence B]; Crem, Rela [ARACNe-GTEx, ReMap, DoRothEA confidence C]; E2f5, E2f6 [HOCOMOCO, ReMap, DoRothEA confidence C]; Ep300 [ENCODE-distal]; Fos, Foxa1, Foxp1, Hnf4a, Mitf, Zfp263 [PAZAR, DoRothEA confidence D]; Irf2, Sox9 [JASPAR, ReMap, DoRothEA confidence C]; Pax5, Tbp [ENCODE-proximal, ReMap, DoRothEA confidence D]; Tfap2c [HOCOMOCO, PAZAR, DoRothEA confidence C]; Tfdp1 [ARACNe-GTEx, HOCOMOCO, JASPAR, ReMap, DoRothEA confidence B]

Target: Ptma
Identifier: P06302
Protein name: Prothymosin alpha